Organism: Caldicellulosiruptor acetigenus I77R1B. Proteins placed by automatic annotation (unreviewed entries).

Sub-pathway: (S)-tetrahydrodipicolinate from L-aspartate
Step 1 of 4: aspartate kinase (EC 2.7.2.4). Genes: Calkr_0742 (E4S3W8)
  L-aspartate + ATP = 4-phospho-L-aspartate + ADP [RHEA:23776]
Step 2 of 4: aspartate-semialdehyde dehydrogenase (EC 1.2.1.11). Genes: asd (Calkr_1117, E4S6L0)
  L-aspartate 4-semialdehyde + phosphate + NADP(+) = 4-phospho-L-aspartate + NADPH + H(+) [RHEA:24284]
Step 3 of 4: 4-hydroxy-tetrahydrodipicolinate synthase (EC 4.3.3.7). Genes: dapA (Calkr_1116, E4S681)
  L-aspartate 4-semialdehyde + pyruvate = (2S,4S)-4-hydroxy-2,3,4,5-tetrahydrodipicolinate + H2O + H(+) [RHEA:34171]
Step 4 of 4: 4-hydroxy-tetrahydrodipicolinate reductase (EC 1.17.1.8). Genes: dapB (Calkr_1115, E4S680)
  (S)-2,3,4,5-tetrahydrodipicolinate + NAD(+) + H2O = (2S,4S)-4-hydroxy-2,3,4,5-tetrahydrodipicolinate + NADH + H(+) [RHEA:35323]
  (S)-2,3,4,5-tetrahydrodipicolinate + NADP(+) + H2O = (2S,4S)-4-hydroxy-2,3,4,5-tetrahydrodipicolinate + NADPH + H(+) [RHEA:35331]

Sub-pathway: DL-2,6-diaminopimelate from LL-2,6-diaminopimelate
Step 1 of 1: diaminopimelate epimerase (EC 5.1.1.7). Genes: dapF (Calkr_0465, E4S991)
  (2S,6S)-2,6-diaminopimelate = meso-2,6-diaminopimelate [RHEA:15393]

Sub-pathway: L-lysine from DL-2,6-diaminopimelate
Step 1 of 1: diaminopimelate decarboxylase (EC 4.1.1.20). Genes: lysA (Calkr_1922, E4S4J7)
  meso-2,6-diaminopimelate + H(+) = L-lysine + CO2 [RHEA:15101]

Pathway: L-lysine biosynthesis via DAP pathway (amino-acid biosynthesis) in Caldicellulosiruptor acetigenus I77R1B.
